# Vesicle trafficking > post-Golgi trafficking > vesicle tethering > RAB-GTPase activation > RAB-GTPase-activating protein (RAB-GAP)

Organism: Solanum lycopersicum
Source: MapMan bin assignment (PLAZA 5.0)

Genes assigned to this bin (22):
LOC101243683 LOC101244685 LOC101250774 LOC101251919 LOC101254845 LOC101255750 LOC101256081 LOC101256842 LOC101258656 LOC101259814 LOC101260951 LOC101261487 LOC101262565 LOC101263416 LOC101263918 LOC101265340 LOC101268585 Solyc02g014450.3 Solyc03g058470.3 Solyc07g064230.4 Solyc09g007160.4 Solyc09g092070.4

Identifier: 22.3.4.2.1
Parent bin: Vesicle trafficking > post-Golgi trafficking > vesicle tethering > RAB-GTPase activation
